# Protein translocation > nucleus > nucleocytoplasmic transport > nuclear pore complex (NPC) > central subcomplex > nucleoporin (NUP35)

Organism: Selaginella moellendorffii
Source: MapMan bin assignment (PLAZA 5.0)

Genes assigned to this bin (1):
- SMO144G0168

Identifier: 23.5.1.1.6.5
Parent bin: Protein translocation > nucleus > nucleocytoplasmic transport > nuclear pore complex (NPC) > central subcomplex
